Polypeptide chain elongation in Povalibacter uvarum

Class: Protein biosynthesis. Proteins placed by automatic annotation (unreviewed entries).

Other members. Genes: efp (HNQ60_000403, A0A841HFA7)
